A KEGG organism pathway
Organism: Nocardioides sp. JS614 (Prokaryotes > Bacteria > Actinomycetota > Nocardioides)
The steps and any description are KEGG's general ones. This genome's genes are matched to them by orthology.

Reactions
* Dolichyl phosphate D-mannose + [Protein]-L-serine <=> Dolichyl phosphate + G13027 (R07620, EC 2.4.1.109). Catalysed by dolichyl-phosphate-mannose-protein mannosyltransferase: Noca_3861.

This pathway is Other types of O-glycan biosynthesis - Nocardioides sp. JS614.
KEGG pathway nca00514
Class: Metabolism > Glycan biosynthesis and metabolism
